Pathway: Oxidative phosphorylation - Erigeron canadensis (horseweed)
KEGG pathway ecad00190
Organism: Erigeron canadensis (horseweed) (Eukaryotes > Plants > Eudicots > Daisy family)
Derived from the reference map by orthology, which does not show that the pathway is active here.
Class: Metabolism > Energy metabolism

Reactions
- Succinate + Quinone => Fumarate + Hydroquinone. Quinone + Succinate <=> Hydroquinone + Fumarate (R02164, EC 1.3.5.1). Catalysed by succinate dehydrogenase (ubiquinone) flavoprotein subunit: 122586810; succinate dehydrogenase (ubiquinone) iron-sulfur subunit: 122580063, 122589138, 122598252; succinate dehydrogenase (ubiquinone) cytochrome b560 subunit: 122607899; succinate dehydrogenase (ubiquinone) subunit 4: 122583901.
- Ubiquinone + NADH + H+ => Ubiquinol + NAD+. Ubiquinone + NADH + H+ + 4 H+ <=> Ubiquinol + NAD+ + 4 H+ (R11945, EC 7.1.1.2). Catalysed by NADH-ubiquinone oxidoreductase chain 2: 122584409; NADH-ubiquinone oxidoreductase chain 3: 122584418, 122584442, 122585904; NADH-ubiquinone oxidoreductase chain 4: 122584408; NADH-ubiquinone oxidoreductase chain 5: 122584438, 122597129; NADH-ubiquinone oxidoreductase chain 6: 122587595; NADH dehydrogenase (ubiquinone) Fe-S protein 1: 122602914; NADH dehydrogenase (ubiquinone) Fe-S protein 2: 122584387; NADH dehydrogenase (ubiquinone) Fe-S protein 3: 122584385, 122584421, 122584437; NADH dehydrogenase (ubiquinone) Fe-S protein 7: 122600652; NADH dehydrogenase (ubiquinone) Fe-S protein 8: 122599687; NADH dehydrogenase (ubiquinone) flavoprotein 1: 122586825; NADH dehydrogenase (ubiquinone) flavoprotein 2: 122606973; NAD(P)H-quinone oxidoreductase subunit 1: ndhA (54108556); NAD(P)H-quinone oxidoreductase subunit 2: 122584288, ndhB (54108582), ndhB (54108629); NAD(P)H-quinone oxidoreductase subunit 3: ndhC (54108571); NAD(P)H-quinone oxidoreductase subunit 4: 122584319, 122607280, ndhD (54108600); NAD(P)H-quinone oxidoreductase subunit 4L: ndhE (54108577); NAD(P)H-quinone oxidoreductase subunit 5: 122584325, ndhF (54108607); NAD(P)H-quinone oxidoreductase subunit 6: 122584346, ndhG (54108579); NAD(P)H-quinone oxidoreductase subunit H: 122600076, ndhH (54108597); NAD(P)H-quinone oxidoreductase subunit I: ndhI (54108538); NAD(P)H-quinone oxidoreductase subunit J: ndhJ (54108653); NAD(P)H-quinone oxidoreductase subunit K: 122584341, 122584368, 122584628, ndhK (54108580).
- Ubiquinone + Succinate <=> Ubiquinol + Fumarate (R13223, EC 1.3.5.1). Catalysed by succinate dehydrogenase (ubiquinone) flavoprotein subunit: 122586810; succinate dehydrogenase (ubiquinone) iron-sulfur subunit: 122580063, 122589138, 122598252.

Other genes on the map
- 122586323: NADH dehydrogenase [ubiquinone] iron-sulfur protein 4, mitochondrial-like [K03937]
- 122586436: NADH dehydrogenase [ubiquinone] iron-sulfur protein 4, mitochondrial-like isoform X1 [K03937]
- 122588441: NADH dehydrogenase [ubiquinone] iron-sulfur protein 4, mitochondrial-like [K03937]
- 122579295: NADH dehydrogenase [ubiquinone] iron-sulfur protein 5-B-like [K03938]
- 122600055: NADH dehydrogenase [ubiquinone] iron-sulfur protein 5-B-like [K03938]
- 122589104: NADH dehydrogenase [ubiquinone] iron-sulfur protein 6, mitochondrial [K03939]
- 122593163: NADH dehydrogenase [ubiquinone] 1 alpha subcomplex subunit 1 [K03945]
- 122603929: NADH dehydrogenase [ubiquinone] 1 alpha subcomplex subunit 2 [K03946]
- 122587097: probable NADH dehydrogenase [ubiquinone] 1 alpha subcomplex subunit 5, mitochondrial [K03949]
- 122598869: probable NADH dehydrogenase [ubiquinone] 1 alpha subcomplex subunit 5, mitochondrial [K03949]
- 122601933: probable NADH dehydrogenase [ubiquinone] 1 alpha subcomplex subunit 5, mitochondrial [K03949]
- 122601956: probable NADH dehydrogenase [ubiquinone] 1 alpha subcomplex subunit 5, mitochondrial [K03949]
- 122605400: probable NADH dehydrogenase [ubiquinone] 1 alpha subcomplex subunit 5, mitochondrial [K03949]
- 122609573: probable NADH dehydrogenase [ubiquinone] 1 alpha subcomplex subunit 5, mitochondrial [K03949]
- 122583880: NADH dehydrogenase [ubiquinone] 1 alpha subcomplex subunit 6 [K03950]
- 122600165: NADH dehydrogenase [ubiquinone] 1 alpha subcomplex subunit 8-B-like [K03952]
- 122582374: NADH dehydrogenase [ubiquinone] 1 alpha subcomplex subunit 9, mitochondrial [K03953]
- 122581139: acyl carrier protein 3, mitochondrial [K03955]
- 122587393: acyl carrier protein 2, mitochondrial [K03955]
- 122596321: acyl carrier protein 1, mitochondrial [K03955]
- 122578379: probable NADH dehydrogenase [ubiquinone] 1 alpha subcomplex subunit 12 [K11352]
- 122606197: NADH dehydrogenase [ubiquinone] 1 alpha subcomplex subunit 13-A [K11353]
- 122582320: NADH dehydrogenase [ubiquinone] 1 beta subcomplex subunit 7 [K03963]
- 122578486: NADH dehydrogenase [ubiquinone] 1 beta subcomplex subunit 9 [K03965]
- 122610043: NADH dehydrogenase [ubiquinone] 1 beta subcomplex subunit 10-B [K03966]
- 122578323: external alternative NAD(P)H-ubiquinone oxidoreductase B1, mitochondrial [K03885; EC 1.6.5.9]
- 122581473: external alternative NAD(P)H-ubiquinone oxidoreductase B2, mitochondrial-like [K03885; EC 1.6.5.9]
- 122582348: internal alternative NAD(P)H-ubiquinone oxidoreductase A2, mitochondrial-like [K03885; EC 1.6.5.9]
- 122595204: external alternative NAD(P)H-ubiquinone oxidoreductase B2, mitochondrial-like [K03885; EC 1.6.5.9]
- 122598348: internal alternative NAD(P)H-ubiquinone oxidoreductase A1, mitochondrial-like [K03885; EC 1.6.5.9]
- 122579574: cytochrome b-c1 complex subunit Rieske-4, mitochondrial-like [K00411; EC 7.1.1.8]
- 122579670: cytochrome b-c1 complex subunit Rieske-4, mitochondrial-like [K00411; EC 7.1.1.8]
- 122588464: cytochrome c1-2, heme protein, mitochondrial [K00413]
- 122603910: cytochrome c1-2, heme protein, mitochondrial-like [K00413]
- 122592977: cytochrome b-c1 complex subunit 6-1, mitochondrial-like [K00416]
- 122593853: cytochrome b-c1 complex subunit 6-1, mitochondrial-like [K00416]
- 122600293: cytochrome b-c1 complex subunit 6-1, mitochondrial-like [K00416]
- 122594428: cytochrome b-c1 complex subunit 7-2, mitochondrial-like [K00417]
- 122602098: cytochrome b-c1 complex subunit 7-2, mitochondrial-like [K00417]
- 122582050: cytochrome b-c1 complex subunit 9, mitochondrial-like [K00419]
- 122584182: cytochrome b-c1 complex subunit 9, mitochondrial-like [K00419]
- 122603672: cytochrome b-c1 complex subunit 9-like [K00419]
- 122598132: protoheme IX farnesyltransferase, mitochondrial [K02257; EC 2.5.1.141]
- 122584404: cytochrome c oxidase subunit 3 [K02262]
- 122584401: cytochrome c oxidase subunit 1 [K02256; EC 7.1.1.9]
- 122597982: cytochrome c oxidase subunit 5b-1, mitochondrial-like [K02265]
- 122588552: cytochrome c oxidase subunit 6a, mitochondrial-like [K02266]
- 122603856: cytochrome c oxidase subunit 6a, mitochondrial-like [K02266]
- 122578638: cytochrome c oxidase subunit 6b-1-like [K02267]
- 122587910: cytochrome c oxidase subunit 6b-3-like [K02267]
- 122594820: cytochrome c oxidase subunit 6b-3-like [K02267]
- 122598535: putative cytochrome c oxidase subunit 6b-like [K02267]
- 122600533: cytochrome c oxidase subunit 6b-3 [K02267]
- 122602629: cytochrome c oxidase assembly protein COX11, mitochondrial [K02258]
- 122593130: cytochrome c oxidase assembly protein COX15 [K02259; EC 1.17.99.9]
- 122600856: cytochrome c oxidase copper chaperone 2 [K02260]
- 122588571: cytochrome c [K08738]
- 122584618: ATP synthase subunit alpha, chloroplastic [K02111; EC 7.1.2.2, 7.2.2.1]
- atpA (54108555): ATP synthase CF1 alpha subunit [K02111; EC 7.1.2.2, 7.2.2.1]
- 122584316: ATP synthase subunit beta, chloroplastic [K02112; EC 7.1.2.2, 7.2.2.1]
- 122584363: ATP synthase subunit beta, chloroplastic [K02112; EC 7.1.2.2, 7.2.2.1]
- 122584623: ATP synthase subunit beta, chloroplastic [K02112; EC 7.1.2.2, 7.2.2.1]
- atpB (54108587): ATP synthase CF1 beta subunit [K02112; EC 7.1.2.2, 7.2.2.1]
- 122593896: ATP synthase gamma chain, chloroplastic [K02115]
- 122607710: ATP synthase gamma chain, chloroplastic-like [K02115]
- 122578427: ATP synthase delta chain, chloroplastic-like [K02113]
- 122591433: uncharacterized protein LOC122591433 [K02113]
- 122592432: uncharacterized protein LOC122592432 [K02113]
- 122608027: ATP synthase delta chain, chloroplastic-like [K02113]
- 122584625: ATP synthase epsilon chain, chloroplastic [K02114]
- atpE (54108641): ATP synthase CF1 epsilon subunit [K02114]
- 122584620: ATP synthase subunit a, chloroplastic [K02108]
- atpI (54108569): ATP synthase CF0 subunit IV [K02108]
- 122584284: ATP synthase subunit b, chloroplastic [K02109]
- 122584405: putative ATP synthase protein YMF19 [K02109]
- 122584622: ATP synthase subunit b, chloroplastic [K02109]
- 122605822: putative ATP synthase protein YMF19 [K02109]
- 122610922: ATP synthase subunit b', chloroplastic [K02109]
- atpF (54108599): ATP synthase CF0 subunit I [K02109]
- atpH (54108568): ATP synthase CF0 subunit III [K02110]
- 122584411: uncharacterized protein LOC122584411 [K02132]
- 122605527: ATP synthase subunit alpha, mitochondrial [K02132]
- 122589491: ATP synthase subunit beta, mitochondrial-like [K02133; EC 7.1.2.2]
- 122595093: ATP synthase subunit beta, mitochondrial-like [K02133; EC 7.1.2.2]
- 122600724: ATP synthase subunit beta, mitochondrial-like [K02133; EC 7.1.2.2]
- 122611319: ATP synthase subunit beta, mitochondrial [K02133; EC 7.1.2.2]
- 122582252: ATP synthase subunit gamma, mitochondrial [K02136]
- 122592279: ATP synthase subunit delta', mitochondrial-like [K02134]
- 122595838: ATP synthase subunit delta', mitochondrial-like [K02134]
- 122596036: ATP synthase subunit epsilon, mitochondrial [K02135]
- 122581540: ATP synthase subunit O, mitochondrial isoform X1 [K02137]
- 122595709: ATP synthase subunit O, mitochondrial-like [K02137]
- 122584389: ATP synthase subunit a [K02126]
- 122584392: ATP synthase subunit 9, mitochondrial-like [K02128]
- 122584439: ATP synthase subunit 9, mitochondrial [K02128]
- 122594828: ATP synthase subunit 9, mitochondrial-like [K02128]
- 122581546: ATP synthase subunit d, mitochondrial [K02138]
- 122585153: uncharacterized protein LOC122585153 [K02140]
- 122590499: uncharacterized protein LOC122590499 [K02140]
- 122598846: uncharacterized protein LOC122598846 [K02140]
- 122602336: uncharacterized protein LOC122602336 [K02140]
- 122594995: V-type proton ATPase catalytic subunit
- 122595045: V-type proton ATPase catalytic subunit
- 122586955: V-type proton ATPase subunit B3-like [K02147]
- 122609877: V-type proton ATPase subunit B1 [K02147]
- 122579470: V-type proton ATPase subunit C-like [K02148]
- 122589286: V-type proton ATPase subunit C-like [K02148]
- 122599501: V-type proton ATPase subunit
- 122610831: V-type proton ATPase subunit D-like [K02149]
- 122600258: V-type proton ATPase subunit E-like [K02150]
- 122608405: V-type proton ATPase subunit E-like [K02150]
- 122600139: V-type proton ATPase subunit F [K02151]
- 122586113: V-type proton ATPase subunit G 1-like [K02152]
- 122586302: V-type proton ATPase subunit G 1-like [K02152]
- 122603670: V-type proton ATPase subunit G-like [K02152]
- 122605966: V-type proton ATPase subunit G1-like [K02152]
- 122610557: V-type proton ATPase subunit H [K02144]
- 122586496: V-type proton ATPase subunit a3-like [K02154]
- 122599772: V-type proton ATPase subunit a2-like [K02154]
- 122600703: V-type proton ATPase subunit a1 [K02154]
- 122608180: V-type proton ATPase subunit a3-like [K02154]
- 122585056: V-type proton ATPase 16 kDa proteolipid subunit-like [K02155]
- 122587209: V-type proton ATPase 16 kDa proteolipid subunit [K02155]
- 122588727: V-type proton ATPase 16 kDa proteolipid subunit-like [K02155]
- 122607958: V-type proton ATPase 16 kDa proteolipid subunit-like [K02155]
- 122611268: V-type proton ATPase subunit c1-like [K02155]
- 122582498: V-type proton ATPase subunit c''1-like [K03661]
- 122589798: V-type proton ATPase subunit c''2 [K03661]
- 122611083: V-type proton ATPase subunit d2 [K02146]
- 122578994: V-type proton ATPase subunit e1 [K02153]
- 122579889: ATPase 4, plasma membrane-type-like [K01535; EC 7.1.2.1]
- 122587022: plasma membrane ATPase-like [K01535; EC 7.1.2.1]
- 122591300: plasma membrane ATPase 4 [K01535; EC 7.1.2.1]
- 122595124: plasma membrane ATPase 4 [K01535; EC 7.1.2.1]
- 122598541: ATPase 8, plasma membrane-type-like [K01535; EC 7.1.2.1]
- 122598949: plasma membrane ATPase 1 [K01535; EC 7.1.2.1]
- 122599382: ATPase 6, plasma membrane-type-like [K01535; EC 7.1.2.1]
- 122603867: plasma membrane ATPase 1-like isoform X1 [K01535; EC 7.1.2.1]
- 122606658: plasma membrane ATPase 1-like [K01535; EC 7.1.2.1]
- 122607129: ATPase 9, plasma membrane-type [K01535; EC 7.1.2.1]
- 122609805: plasma membrane ATPase 1 [K01535; EC 7.1.2.1]
- 122581648: soluble inorganic pyrophosphatase 1-like [K01507; EC 3.6.1.1]
- 122584947: soluble inorganic pyrophosphatase 4-like [K01507; EC 3.6.1.1]
- 122584977: soluble inorganic pyrophosphatase 1 [K01507; EC 3.6.1.1]
- 122594356: soluble inorganic pyrophosphatase 6, chloroplastic-like [K01507; EC 3.6.1.1]
- 122599604: soluble inorganic pyrophosphatase 6, chloroplastic-like [K01507; EC 3.6.1.1]
- 122600130: soluble inorganic pyrophosphatase PPA1-like [K01507; EC 3.6.1.1]
- 122602691: soluble inorganic pyrophosphatase 1-like [K01507; EC 3.6.1.1]

Modules complete in this genome
- NADH dehydrogenase (ubiquinone) Fe-S protein/flavoprotein complex, mitochondria (M00143)
- NAD(P)H:quinone oxidoreductase, chloroplasts and cyanobacteria (M00145)
- Succinate dehydrogenase (ubiquinone) (M00148)
- F-type ATPase, prokaryotes and chloroplasts (M00157)
